# HL.SW.v1.0.G005483 targets

Organism: Humulus lupulus
Source: PlantRegMap
Method: promoter scan with the factor's binding motif, no further support

Genes with the motif in their promoter (493):
HL.SW.v1.0.G031973, HL.SW.v1.0.G001687, HL.SW.v1.0.G019618, HL.SW.v1.0.G036271, HL.SW.v1.0.G035068, HL.SW.v1.0.G042838, HL.SW.v1.0.G030312, HL.SW.v1.0.G013137, HL.SW.v1.0.G045253, HL.SW.v1.0.G040064, HL.SW.v1.0.G007011, HL.SW.v1.0.G024670, HL.SW.v1.0.G042708, HL.SW.v1.0.G046585, HL.SW.v1.0.G044384, HL.SW.v1.0.G010093, HL.SW.v1.0.G041043, HL.SW.v1.0.G033645, HL.SW.v1.0.G006415, HL.SW.v1.0.G015304, HL.SW.v1.0.G039633, HL.SW.v1.0.G005167, HL.SW.v1.0.G042773, HL.SW.v1.0.G010006, HL.SW.v1.0.G041237,
HL.SW.v1.0.G022366, HL.SW.v1.0.G018370, HL.SW.v1.0.G022388, HL.SW.v1.0.G001643, HL.SW.v1.0.G025271, HL.SW.v1.0.G004941, HL.SW.v1.0.G042224, HL.SW.v1.0.G014949, HL.SW.v1.0.G008835, HL.SW.v1.0.G002985, HL.SW.v1.0.G005153, HL.SW.v1.0.G034536, HL.SW.v1.0.G011180, HL.SW.v1.0.G034245, HL.SW.v1.0.G008901, HL.SW.v1.0.G019285, HL.SW.v1.0.G016026, HL.SW.v1.0.G025615, HL.SW.v1.0.G028697, HL.SW.v1.0.G024312, HL.SW.v1.0.G017337, HL.SW.v1.0.G000359, HL.SW.v1.0.G001495, HL.SW.v1.0.G022715, HL.SW.v1.0.G010074,
HL.SW.v1.0.G008335, HL.SW.v1.0.G025007, HL.SW.v1.0.G042649, HL.SW.v1.0.G037274, HL.SW.v1.0.G025832, HL.SW.v1.0.G043829, HL.SW.v1.0.G021288, HL.SW.v1.0.G025834, HL.SW.v1.0.G021701, HL.SW.v1.0.G032611, HL.SW.v1.0.G037944, HL.SW.v1.0.G017379, HL.SW.v1.0.G042133, HL.SW.v1.0.G029156, HL.SW.v1.0.G010804, HL.SW.v1.0.G028384, HL.SW.v1.0.G000624, HL.SW.v1.0.G023182, HL.SW.v1.0.G010178, HL.SW.v1.0.G011525, HL.SW.v1.0.G023357, HL.SW.v1.0.G045821, HL.SW.v1.0.G036432, HL.SW.v1.0.G044909, HL.SW.v1.0.G034352,
HL.SW.v1.0.G015901, HL.SW.v1.0.G012332, HL.SW.v1.0.G002437, HL.SW.v1.0.G000278, HL.SW.v1.0.G009075, HL.SW.v1.0.G045023, HL.SW.v1.0.G006706, HL.SW.v1.0.G025018, HL.SW.v1.0.G022584, HL.SW.v1.0.G021142, HL.SW.v1.0.G039986, HL.SW.v1.0.G017834, HL.SW.v1.0.G034285, HL.SW.v1.0.G038385, HL.SW.v1.0.G026564, HL.SW.v1.0.G038212, HL.SW.v1.0.G020306, HL.SW.v1.0.G010730, HL.SW.v1.0.G031444, HL.SW.v1.0.G006390, HL.SW.v1.0.G043641, HL.SW.v1.0.G040870, HL.SW.v1.0.G016350, HL.SW.v1.0.G031035, HL.SW.v1.0.G025711,
HL.SW.v1.0.G038915, HL.SW.v1.0.G045875, HL.SW.v1.0.G038508, HL.SW.v1.0.G033635, HL.SW.v1.0.G040681, HL.SW.v1.0.G023604, HL.SW.v1.0.G000499, HL.SW.v1.0.G008329, HL.SW.v1.0.G000332, HL.SW.v1.0.G032474, HL.SW.v1.0.G021379, HL.SW.v1.0.G034023, HL.SW.v1.0.G032317, HL.SW.v1.0.G003379, HL.SW.v1.0.G010183, HL.SW.v1.0.G045112, HL.SW.v1.0.G025555, HL.SW.v1.0.G001740, HL.SW.v1.0.G008834, HL.SW.v1.0.G040174, HL.SW.v1.0.G046222, HL.SW.v1.0.G019812, HL.SW.v1.0.G017918, HL.SW.v1.0.G040673, HL.SW.v1.0.G029019,
HL.SW.v1.0.G001737, HL.SW.v1.0.G041050, HL.SW.v1.0.G010614, HL.SW.v1.0.G004281, HL.SW.v1.0.G003608, HL.SW.v1.0.G038552, HL.SW.v1.0.G008282, HL.SW.v1.0.G010828, HL.SW.v1.0.G030421, HL.SW.v1.0.G045575, HL.SW.v1.0.G037786, HL.SW.v1.0.G013532, HL.SW.v1.0.G041048, HL.SW.v1.0.G017940, HL.SW.v1.0.G010254, HL.SW.v1.0.G027741, HL.SW.v1.0.G042025, HL.SW.v1.0.G003004, HL.SW.v1.0.G030470, HL.SW.v1.0.G017428, HL.SW.v1.0.G021408, HL.SW.v1.0.G015460, HL.SW.v1.0.G010200, HL.SW.v1.0.G006419, HL.SW.v1.0.G043449,
HL.SW.v1.0.G044841, HL.SW.v1.0.G045765, HL.SW.v1.0.G005355, HL.SW.v1.0.G034675, HL.SW.v1.0.G004914, HL.SW.v1.0.G001026, HL.SW.v1.0.G039662, HL.SW.v1.0.G043892, HL.SW.v1.0.G001631, HL.SW.v1.0.G026086, HL.SW.v1.0.G032784, HL.SW.v1.0.G033115, HL.SW.v1.0.G028360, HL.SW.v1.0.G014599, HL.SW.v1.0.G039242, HL.SW.v1.0.G041231, HL.SW.v1.0.G025013, HL.SW.v1.0.G010179, HL.SW.v1.0.G004890, HL.SW.v1.0.G034631, HL.SW.v1.0.G027157, HL.SW.v1.0.G041622, HL.SW.v1.0.G041211, HL.SW.v1.0.G036491, HL.SW.v1.0.G034159,
HL.SW.v1.0.G044724, HL.SW.v1.0.G024574, HL.SW.v1.0.G032429, HL.SW.v1.0.G027140, HL.SW.v1.0.G024842, HL.SW.v1.0.G031496, HL.SW.v1.0.G036740, HL.SW.v1.0.G027004, HL.SW.v1.0.G000370, HL.SW.v1.0.G019035, HL.SW.v1.0.G043537, HL.SW.v1.0.G044686, HL.SW.v1.0.G038378, HL.SW.v1.0.G020957, HL.SW.v1.0.G046384, HL.SW.v1.0.G019031, HL.SW.v1.0.G027643, HL.SW.v1.0.G004620, HL.SW.v1.0.G029960, HL.SW.v1.0.G036742, HL.SW.v1.0.G037920, HL.SW.v1.0.G031592, HL.SW.v1.0.G033823, HL.SW.v1.0.G036004, HL.SW.v1.0.G041988,
HL.SW.v1.0.G044460, HL.SW.v1.0.G032984, HL.SW.v1.0.G044010, HL.SW.v1.0.G039178, HL.SW.v1.0.G011857, HL.SW.v1.0.G044009, HL.SW.v1.0.G038231, HL.SW.v1.0.G041559, HL.SW.v1.0.G022473, HL.SW.v1.0.G005324, HL.SW.v1.0.G025219, HL.SW.v1.0.G034200, HL.SW.v1.0.G023782, HL.SW.v1.0.G033279, HL.SW.v1.0.G033901, HL.SW.v1.0.G007957, HL.SW.v1.0.G042792, HL.SW.v1.0.G005398, HL.SW.v1.0.G026588, HL.SW.v1.0.G012798, HL.SW.v1.0.G024178, HL.SW.v1.0.G019449, HL.SW.v1.0.G002484, HL.SW.v1.0.G012255, HL.SW.v1.0.G022195,
HL.SW.v1.0.G030973, HL.SW.v1.0.G030085, HL.SW.v1.0.G013630, HL.SW.v1.0.G014344, HL.SW.v1.0.G000433, HL.SW.v1.0.G017293, HL.SW.v1.0.G016818, HL.SW.v1.0.G019054, HL.SW.v1.0.G019255, HL.SW.v1.0.G025322, HL.SW.v1.0.G019571, HL.SW.v1.0.G046337, HL.SW.v1.0.G006968, HL.SW.v1.0.G039519, HL.SW.v1.0.G010015, HL.SW.v1.0.G009776, HL.SW.v1.0.G045792, HL.SW.v1.0.G008509, HL.SW.v1.0.G003754, HL.SW.v1.0.G024804, HL.SW.v1.0.G020491, HL.SW.v1.0.G001205, HL.SW.v1.0.G022544, HL.SW.v1.0.G028496, HL.SW.v1.0.G007046,
HL.SW.v1.0.G035499, HL.SW.v1.0.G029620, HL.SW.v1.0.G022285, HL.SW.v1.0.G035456, HL.SW.v1.0.G000749, HL.SW.v1.0.G035151, HL.SW.v1.0.G009612, HL.SW.v1.0.G001392, HL.SW.v1.0.G007703, HL.SW.v1.0.G011152, HL.SW.v1.0.G019508, HL.SW.v1.0.G020157, HL.SW.v1.0.G008119, HL.SW.v1.0.G022070, HL.SW.v1.0.G001042, HL.SW.v1.0.G015268, HL.SW.v1.0.G046520, HL.SW.v1.0.G034733, HL.SW.v1.0.G026881, HL.SW.v1.0.G006342, HL.SW.v1.0.G012979, HL.SW.v1.0.G004790, HL.SW.v1.0.G010458, HL.SW.v1.0.G003082, HL.SW.v1.0.G040140,
HL.SW.v1.0.G001385, HL.SW.v1.0.G045806, HL.SW.v1.0.G025633, HL.SW.v1.0.G002857, HL.SW.v1.0.G027192, HL.SW.v1.0.G011469, HL.SW.v1.0.G036730, HL.SW.v1.0.G036832, HL.SW.v1.0.G034432, HL.SW.v1.0.G027005, HL.SW.v1.0.G044162, HL.SW.v1.0.G032938, HL.SW.v1.0.G046716, HL.SW.v1.0.G021417, HL.SW.v1.0.G006592, HL.SW.v1.0.G003402, HL.SW.v1.0.G010201, HL.SW.v1.0.G026360, HL.SW.v1.0.G021838, HL.SW.v1.0.G001913, HL.SW.v1.0.G015590, HL.SW.v1.0.G015543, HL.SW.v1.0.G039235, HL.SW.v1.0.G025068, HL.SW.v1.0.G010091,
HL.SW.v1.0.G017632, HL.SW.v1.0.G043277, HL.SW.v1.0.G005445, HL.SW.v1.0.G031779, HL.SW.v1.0.G020706, HL.SW.v1.0.G043448, HL.SW.v1.0.G001762, HL.SW.v1.0.G027833, HL.SW.v1.0.G006008, HL.SW.v1.0.G002763, HL.SW.v1.0.G013866, HL.SW.v1.0.G044050, HL.SW.v1.0.G035764, HL.SW.v1.0.G026582, HL.SW.v1.0.G046482, HL.SW.v1.0.G023132, HL.SW.v1.0.G018490, HL.SW.v1.0.G003741, HL.SW.v1.0.G010740, HL.SW.v1.0.G023039, HL.SW.v1.0.G006625, HL.SW.v1.0.G033953, HL.SW.v1.0.G043582, HL.SW.v1.0.G022449, HL.SW.v1.0.G022235,
HL.SW.v1.0.G029155, HL.SW.v1.0.G027159, HL.SW.v1.0.G033659, HL.SW.v1.0.G000933, HL.SW.v1.0.G040743, HL.SW.v1.0.G038018, HL.SW.v1.0.G045914, HL.SW.v1.0.G014878, HL.SW.v1.0.G010729, HL.SW.v1.0.G008044, HL.SW.v1.0.G022503, HL.SW.v1.0.G010094, HL.SW.v1.0.G011442, HL.SW.v1.0.G035059, HL.SW.v1.0.G037085, HL.SW.v1.0.G035750, HL.SW.v1.0.G027369, HL.SW.v1.0.G019288, HL.SW.v1.0.G010739, HL.SW.v1.0.G044229, HL.SW.v1.0.G019613, HL.SW.v1.0.G030314, HL.SW.v1.0.G036564, HL.SW.v1.0.G029021, HL.SW.v1.0.G034544,
HL.SW.v1.0.G046574, HL.SW.v1.0.G041413, HL.SW.v1.0.G040717, HL.SW.v1.0.G033843, HL.SW.v1.0.G001748, HL.SW.v1.0.G022023, HL.SW.v1.0.G010991, HL.SW.v1.0.G003533, HL.SW.v1.0.G038418, HL.SW.v1.0.G007632, HL.SW.v1.0.G017506, HL.SW.v1.0.G022183, HL.SW.v1.0.G038286, HL.SW.v1.0.G023860, HL.SW.v1.0.G018207, HL.SW.v1.0.G030857, HL.SW.v1.0.G030381, HL.SW.v1.0.G014422, HL.SW.v1.0.G000320, HL.SW.v1.0.G016266, HL.SW.v1.0.G018932, HL.SW.v1.0.G002882, HL.SW.v1.0.G005107, HL.SW.v1.0.G044044, HL.SW.v1.0.G039962,
HL.SW.v1.0.G037482, HL.SW.v1.0.G026130, HL.SW.v1.0.G044901, HL.SW.v1.0.G039682, HL.SW.v1.0.G023440, HL.SW.v1.0.G008146, HL.SW.v1.0.G029842, HL.SW.v1.0.G014333, HL.SW.v1.0.G039841, HL.SW.v1.0.G001847, HL.SW.v1.0.G013074, HL.SW.v1.0.G012502, HL.SW.v1.0.G044693, HL.SW.v1.0.G038786, HL.SW.v1.0.G001648, HL.SW.v1.0.G025352, HL.SW.v1.0.G000864, HL.SW.v1.0.G046418, HL.SW.v1.0.G012793, HL.SW.v1.0.G032163, HL.SW.v1.0.G027483, HL.SW.v1.0.G020947, HL.SW.v1.0.G039580, HL.SW.v1.0.G026321, HL.SW.v1.0.G009893,
HL.SW.v1.0.G013388, HL.SW.v1.0.G021561, HL.SW.v1.0.G010996, HL.SW.v1.0.G000887, HL.SW.v1.0.G037415, HL.SW.v1.0.G038087, HL.SW.v1.0.G029355, HL.SW.v1.0.G013604, HL.SW.v1.0.G013157, HL.SW.v1.0.G017500, HL.SW.v1.0.G028545, HL.SW.v1.0.G021757, HL.SW.v1.0.G043674, HL.SW.v1.0.G042431, HL.SW.v1.0.G007447, HL.SW.v1.0.G024095, HL.SW.v1.0.G041925, HL.SW.v1.0.G014806, HL.SW.v1.0.G018329, HL.SW.v1.0.G042991, HL.SW.v1.0.G003981, HL.SW.v1.0.G039909, HL.SW.v1.0.G016554, HL.SW.v1.0.G015523, HL.SW.v1.0.G019350,
HL.SW.v1.0.G006732, HL.SW.v1.0.G001289, HL.SW.v1.0.G008908, HL.SW.v1.0.G003247, HL.SW.v1.0.G039039, HL.SW.v1.0.G045694, HL.SW.v1.0.G019140, HL.SW.v1.0.G036811, HL.SW.v1.0.G043515, HL.SW.v1.0.G014295, HL.SW.v1.0.G041880, HL.SW.v1.0.G042130, HL.SW.v1.0.G015503, HL.SW.v1.0.G045376, HL.SW.v1.0.G041165, HL.SW.v1.0.G043879, HL.SW.v1.0.G025179, HL.SW.v1.0.G015149, HL.SW.v1.0.G027028, HL.SW.v1.0.G011094, HL.SW.v1.0.G022971, HL.SW.v1.0.G003171, HL.SW.v1.0.G004142, HL.SW.v1.0.G001347, HL.SW.v1.0.G003073,
HL.SW.v1.0.G025701, HL.SW.v1.0.G024516, HL.SW.v1.0.G009738, HL.SW.v1.0.G020043, HL.SW.v1.0.G022448, HL.SW.v1.0.G024681, HL.SW.v1.0.G016540, HL.SW.v1.0.G033386, HL.SW.v1.0.G028724, HL.SW.v1.0.G004558, HL.SW.v1.0.G029588, HL.SW.v1.0.G044383, HL.SW.v1.0.G000297, HL.SW.v1.0.G024507, HL.SW.v1.0.G042659, HL.SW.v1.0.G038526, HL.SW.v1.0.G023030, HL.SW.v1.0.G028583, HL.SW.v1.0.G035096, HL.SW.v1.0.G018757, HL.SW.v1.0.G016892, HL.SW.v1.0.G018756, HL.SW.v1.0.G039427, HL.SW.v1.0.G040488, HL.SW.v1.0.G036139,
HL.SW.v1.0.G030382, HL.SW.v1.0.G040742, HL.SW.v1.0.G005156, HL.SW.v1.0.G031419, HL.SW.v1.0.G001237, HL.SW.v1.0.G005095, HL.SW.v1.0.G036531, HL.SW.v1.0.G012676, HL.SW.v1.0.G044115, HL.SW.v1.0.G012602, HL.SW.v1.0.G014619, HL.SW.v1.0.G039212, HL.SW.v1.0.G026910, HL.SW.v1.0.G039630, HL.SW.v1.0.G033243, HL.SW.v1.0.G040953, HL.SW.v1.0.G010727, HL.SW.v1.0.G036863
